MapMan bin: Cell cycle organisation > organelle division > plastid division > peptidoglycan system
Species: Medicago truncatula
Database: MapMan bin assignment (PLAZA 5.0)
Identifier: 13.6.1.8
Parent bin: Cell cycle organisation > organelle division > plastid division
Child terms with annotated genes: Cell cycle organisation > organelle division > plastid division > peptidoglycan system > UDP-N-acetylmuramic acid pentapeptide formation (2); Cell cycle organisation > organelle division > plastid division > peptidoglycan system > GlcNAc:UDP-N-acetylmuramic acid pentapeptide-PP-undecaprenol formation (1)

Cell cycle organisation > organelle division > plastid division > peptidoglycan system > UDP-N-acetylmuramic acid pentapeptide formation (2):
- Medtr7g071990
- Medtr8g098345

Cell cycle organisation > organelle division > plastid division > peptidoglycan system > GlcNAc:UDP-N-acetylmuramic acid pentapeptide-PP-undecaprenol formation (1):
Medtr2g019630
